One subsystem of EMBL GEMs Nocardia lijiangensis NBRC 108240, a genome-scale metabolic model of Nocardia lijiangensis NBRC 108240: 6 reactions and 4 genes.
The model file names no subsystems; reactions are grouped by the subsystem or pathway that their identifiers have in BiGG, VMH, KEGG or MetaCyc, so a group may be only a fragment of its pathway.

- ATP + R Mevalonate => ADP + H+ + R 5 Phosphomevalonate in the cytosol. Mevalonate kinase  atp (EC 2.7.1.36), encoded by WP_067839754.1 or WP_084510503.1.
- ATP + R 5 Phosphomevalonate => ADP + R 5 Diphosphomevalonate in the cytosol. Phosphomevalonate kinase (EC 2.7.4.2), encoded by WP_067837762.1.
- ATP + R 5 Diphosphomevalonate => ADP + CO2 + Isopentenyl diphosphate + Phosphate in the cytosol. Diphosphomevalonate decarboxylase (EC 4.1.1.33), encoded by WP_084510504.1.
- CTP + R Mevalonate => CDP + H+ + R 5 Phosphomevalonate in the cytosol. Mevalonate kinase  ctp (EC 2.7.1.36), encoded by WP_084510503.1.
- GTP + R Mevalonate => GDP + H+ + R 5 Phosphomevalonate in the cytosol. Mevalonate kinase  gtp (EC 2.7.1.36), encoded by WP_084510503.1.
- UTP + R Mevalonate => H+ + UDP + R 5 Phosphomevalonate in the cytosol. Mevalonate kinase  utp (EC 2.7.1.36), encoded by WP_084510503.1.

Subsystem: Sterol Biosynthesis